L-methionine biosynthesis via de novo pathway in Sphingobacterium paucimobilis HER1398

Class: Amino-acid biosynthesis. Proteins placed by automatic annotation (unreviewed entries).

Sub-pathway: L-homocysteine from O-succinyl-L-homoserine
Step 1 of 1. Genes: metZ (M472_20140, U2JEI7)
  O-succinyl-L-homoserine + hydrogen sulfide = L-homocysteine + succinate [RHEA:27826]

Sub-pathway: L-homoserine from L-aspartate
Step 1 of 3: aspartate kinase (EC 2.7.2.4). Genes: M472_00550 (U2HPN0), M472_10535 (U2J2M5)
  L-aspartate + ATP = 4-phospho-L-aspartate + ADP [RHEA:23776]
Step 1 of 3: aspartate kinase (EC 2.7.2.4); homoserine dehydrogenase (EC 1.1.1.3). Genes: M472_18865 (U2J7B6)
  L-aspartate + ATP = 4-phospho-L-aspartate + ADP [RHEA:23776]
  L-homoserine + NAD(+) = L-aspartate 4-semialdehyde + NADH + H(+) [RHEA:15757]
  L-homoserine + NADP(+) = L-aspartate 4-semialdehyde + NADPH + H(+) [RHEA:15761]
Step 2 of 3: aspartate-semialdehyde dehydrogenase (EC 1.2.1.11). Genes: asd (M472_03390, U2HQP2)
  L-aspartate 4-semialdehyde + phosphate + NADP(+) = 4-phospho-L-aspartate + NADPH + H(+) [RHEA:24284]
Step 3 of 3: homoserine dehydrogenase (EC 1.1.1.3). Genes: M472_12435 (U2J3T1)
  L-homoserine + NADP(+) = L-aspartate 4-semialdehyde + NADPH + H(+) [RHEA:15761]

Sub-pathway: L-methionine from L-homocysteine (MetE route)
Step 1 of 1: 5-methyltetrahydropteroyltriglutamate--homocysteine S-methyltransferase (EC 2.1.1.14). Genes: metE (M472_06935, U2J766)
  5-methyltetrahydropteroyltri-L-glutamate + L-homocysteine = tetrahydropteroyltri-L-glutamate + L-methionine [RHEA:21196]

Sub-pathway: O-acetyl-L-homoserine from L-homoserine
Step 1 of 1: homoserine O-acetyltransferase (EC 2.3.1.31). Genes: metAA (M472_01850, U2H727)
  L-homoserine + acetyl-CoA = O-acetyl-L-homoserine + CoA [RHEA:13701]
